# O-Antigen nucleotide sugar biosynthesis - Tigriopus californicus (tidepool copepod)
KEGG pathway tcf00541
Organism: Tigriopus californicus (tidepool copepod) (Eukaryotes > Animals > other Arthropods > Crustaceans)
Derived from the reference map by orthology, which does not show that the pathway is active here.
Only part of this genome's gene assignments is listed here.
Class: Metabolism > Glycan biosynthesis and metabolism

[GDP-L-Fuc biosynthesis, GDP-Man => GDP-L-Fuc (module M01016, complete in this genome)]
1. GDP-mannose => GDP-4-dehydro-6-deoxy-D-mannose. GDP-mannose <=> GDP-4-dehydro-6-deoxy-D-mannose + H2O (R00888, EC 4.2.1.47). Catalysed by GDPmannose 4,6-dehydratase: Gmd (131893297).
2. GDP-4-dehydro-6-deoxy-D-mannose => GDP-L-fucose. GDP-L-fucose + NADP+ <=> GDP-4-dehydro-6-deoxy-D-mannose + NADPH + H+ (R05692, EC 1.1.1.271). Catalysed by GDP-L-fucose synthase: Gmer (131888050).

[Further reactions]
  UDP-glucose => UDP-glucuronate. UDP-glucose + H2O + 2 NAD+ <=> UDP-glucuronate + 2 NADH + 2 H+ (R00286, EC 1.1.1.22). Catalysed by UDPglucose 6-dehydrogenase: sgl (131889272).
  N-Acetylneuraminate <=> CMP-N-acetylneuraminate. CTP + N-Acetylneuraminate <=> Diphosphate + CMP-N-acetylneuraminate (R01117, EC 2.7.7.43). Catalysed by N-acylneuraminate/3-deoxy-D-glycero-D-galacto-nononate cytidylyltransferase: Csas (131890452).
  3-Deoxy-D-glycero-D-galacto-non-2-ulopyranosonate => CMP-3-deoxy-D-glycero-D-galacto-non-2-ulopyranosonate. CTP + 3-Deoxy-D-glycero-D-galacto-non-2-ulopyranosonate <=> Diphosphate + CMP-3-deoxy-D-glycero-D-galacto-non-2-ulopyranosonate (R11441, EC 2.7.7.92). Catalysed by N-acylneuraminate/3-deoxy-D-glycero-D-galacto-nononate cytidylyltransferase: Csas.
  D-Mannose 1-phosphate <=> GDP-mannose. GTP + D-Mannose 1-phosphate <=> Diphosphate + GDP-mannose (R00885, EC 2.7.7.13). Catalysed by mannose-1-phosphate guanylyltransferase: Gmppb (131890259).
  N-Glycoloyl-neuraminate <=> CMP-N-glycoloylneuraminate. CTP + N-Glycoloyl-neuraminate <=> Diphosphate + CMP-N-glycoloylneuraminate (R04215, EC 2.7.7.43). Catalysed by N-acylneuraminate/3-deoxy-D-glycero-D-galacto-nononate cytidylyltransferase: Csas.
  D-Glucose 1-phosphate <=> UDP-glucose. UTP + D-Glucose 1-phosphate <=> Diphosphate + UDP-glucose (R00289, EC 2.7.7.9). Catalysed by UTP--glucose-1-phosphate uridylyltransferase: UGP (131890320).

[Modules complete in this genome]
  GDP-L-Fuc biosynthesis, GDP-Man => GDP-L-Fuc (M01016)
